Organism: Marchantia polymorpha
Source: MapMan bin assignment (PLAZA 5.0)

Genes assigned to this bin (1):
- Mapoly0028s0053

MapMan bin: Coenzyme metabolism > coenzyme A biosynthesis > dephospho-coenzyme A kinase
Identifier: 7.4.6
Parent bin: Coenzyme metabolism > coenzyme A biosynthesis
